Organism: Caulobacter mirabilis. Proteins placed by automatic annotation (unreviewed entries).

Sub-pathway: UDP from UMP (UMPK route)
Step 1 of 1: UMP kinase (EC 2.7.4.22). Genes: pyrH (CSW64_10655, A0A2D2AXU5)
  UMP + ATP = UDP + ADP [RHEA:24400]

Sub-pathway: CTP from UDP
Step 2 of 2: CTP synthase (glutamine hydrolyzing) (EC 6.3.4.2). Genes: pyrG (CSW64_11635, A0A2D2AYE9)
  UTP + L-glutamine + ATP + H2O = CTP + L-glutamate + ADP + phosphate + 2 H(+) [RHEA:26426]
  UTP + NH4(+) + ATP = CTP + ADP + phosphate + 2 H(+) [RHEA:16597]
  L-glutamine + H2O = L-glutamate + NH4(+) [RHEA:15889]

Pathway: CTP biosynthesis via de novo pathway (pyrimidine metabolism) in Caulobacter mirabilis.
